sulfoquinovosyl diacylglycerol biosynthesis

Organism: Brassica rapa FPsc
Source: Brapa_fpscCyc enzyme list, placed on PMN pathways by enzyme name (computationally predicted pathway/genome database)

Reactions in order:
1. UDP-α-D-glucose + sulfite + H+ => UDP-α-D-sulfoquinovopyranose + H2O (EC 3.13.1.1; RXN-1223)
   enzyme: UDP-sulfoquinovose synthase, encoded by Brara.K00674, Brara.A00488
2. UDP-α-D-sulfoquinovopyranose + a 1,2-diacyl-sn-glycerol => a 1,2-diacyl-3-(6-sulfo-α-D-quinovosyl)-sn-glycerol + UDP + H+ (EC 2.4.1; RXN-1224)
   enzyme: sulfoquinovosyldiacylglycerol synthase, encoded by Brara.G01428, Brara.B01114, Brara.J02931, Brara.C00041

Genes (6): Brara.K00674, Brara.A00488, Brara.G01428, Brara.B01114, Brara.J02931, Brara.C00041

Identifier: PWYQT-4427
Synonyms: SQDG biosynthesis
Pathway class: Fatty Acid and Lipid Biosynthesis
Evidence in the reference record: computational

Summary (from the reference record of this pathway):
Photosynthetic membranes, such as plant chloroplast membranes, need a certain amount of anionic lipids for their proper function. These anionic lipids can be either provided as phospholipids (i.e. phosphatidylglycerol) or sulfolipids (i.e. sulfoquinovosyldiacylglycerol or SQDG). SQDG is also classified as a glycolipid. However the characteristic structure of SQDG is the unique head group constituent sulfoquinovose, which is a derivative of glucose where 6-hydroxy is replaced by sulfonate. The synthesis of SQDG is not crucial under normal growth condition. It only becomes important when phosphate is limited[PMID 9465123]. Under such conditions, the increase of SQDG levels compensates the decrease of phospholipids and ensures a constant proportion of anionic lipids in chloroplast membranes [PMID 14675442].
